Organism: Ferroplasma acidiphilum. Proteins placed by automatic annotation (unreviewed entries).

Other members. Genes: FAD_0378 (A0A1V0N2G7)

Pathway: L-methionine biosynthesis via de novo pathway (amino-acid biosynthesis) in Ferroplasma acidiphilum.
